Dimethylallyl diphosphate biosynthesis in Centropus unirufus

Class: Isoprenoid biosynthesis. Proteins placed by automatic annotation (unreviewed entries).

Sub-pathway: dimethylallyl diphosphate from isopentenyl diphosphate
Step 1 of 1: isopentenyl-diphosphate Delta-isomerase (EC 5.3.3.2). Genes: Idi1 (CENUNI_R00609, A0A7K4ZHG2)
  isopentenyl diphosphate = dimethylallyl diphosphate [RHEA:23284]
